A KEGG organism pathway
Organism: Sphingopyxis granuli (Prokaryotes > Bacteria > Alphaproteobacteria > Sphingopyxis)
Projected from a reference pathway through KEGG orthologs, so not all of it need apply to this organism.

[Reaction sequence 1]
1) L-Aspartate => 4-Phospho-L-aspartate. ATP + L-Aspartate <=> ADP + 4-Phospho-L-aspartate (R00480, EC 2.7.2.4). Catalysed by aspartate kinase: lysC (SGRAN_1547), ask (SGRAN_2349).
2) 4-Phospho-L-aspartate => L-Aspartate 4-semialdehyde. L-Aspartate 4-semialdehyde + Orthophosphate + NADP+ <=> 4-Phospho-L-aspartate + NADPH + H+ (R02291, EC 1.2.1.11). Catalysed by aspartate-semialdehyde dehydrogenase: asd (SGRAN_0849).
3) L-Aspartate 4-semialdehyde <=> L-Homoserine. L-Homoserine + NAD+ <=> L-Aspartate 4-semialdehyde + NADH + H+ (R01773, EC 1.1.1.3). Catalysed by homoserine dehydrogenase: hom (SGRAN_3998). Alternatively: L-Homoserine + NADP+ <=> L-Aspartate 4-semialdehyde + NADPH + H+ (R01775, EC 1.1.1.3). Catalysed by homoserine dehydrogenase: hom.
4) L-Homoserine => O-Phospho-L-homoserine. ATP + L-Homoserine <=> ADP + O-Phospho-L-homoserine (R01771, EC 2.7.1.39). Catalysed by homoserine kinase type II: thrB (SGRAN_1911).
5) O-Phospho-L-homoserine => L-Threonine. O-Phospho-L-homoserine + H2O <=> L-Threonine + Orthophosphate (R01466, EC 4.2.3.1). Catalysed by threonine synthase: thrC (SGRAN_3020).

[Reaction sequence 2]
1) L-Aspartate => 4-Phospho-L-aspartate. Reaction R00480 (lysC, ask), as in step 1 of reaction sequence 1.
2) 4-Phospho-L-aspartate => L-Aspartate 4-semialdehyde. Reaction R02291 (asd), as in step 2 of reaction sequence 1.
3) L-Aspartate 4-semialdehyde => L-2,4-Diaminobutanoate. L-Glutamate + L-Aspartate 4-semialdehyde <=> 2-Oxoglutarate + L-2,4-Diaminobutanoate (R06977, EC 2.6.1.76). Catalysed by diaminobutyrate-2-oxoglutarate transaminase: ectB (SGRAN_2346).
4) L-2,4-Diaminobutanoate => N(gamma)-Acetyldiaminobutyrate. L-2,4-Diaminobutanoate + Acetyl-CoA <=> N(gamma)-Acetyldiaminobutyrate + CoA (R06978, EC 2.3.1.178). Catalysed by L-2,4-diaminobutyric acid acetyltransferase: ectA (SGRAN_2345).
5) N(gamma)-Acetyldiaminobutyrate => Ectoine. N(gamma)-Acetyldiaminobutyrate <=> H2O + Ectoine (R06979, EC 4.2.1.108). Catalysed by L-ectoine synthase: ectC (SGRAN_2347).

[Reaction sequence 3]
1) 3-Phospho-D-glycerate <=> 3-Phosphonooxypyruvate. 3-Phospho-D-glycerate + NAD+ <=> 3-Phosphonooxypyruvate + NADH + H+ (R01513, EC 1.1.1.95). Catalysed by D-3-phosphoglycerate dehydrogenase / 2-oxoglutarate reductase: serA (SGRAN_1304).
2) 3-Phosphonooxypyruvate <=> O-Phospho-L-serine. O-Phospho-L-serine + 2-Oxoglutarate <=> 3-Phosphonooxypyruvate + L-Glutamate (R04173, EC 2.6.1.52). Catalysed by phosphoserine aminotransferase: serC (SGRAN_1305).
3) O-Phospho-L-serine => L-Serine. O-Phospho-L-serine + H2O <=> L-Serine + Orthophosphate (R00582, EC 3.1.3.3). Catalysed by phosphoserine phosphatase: serB (SGRAN_2631).

[Reaction sequence 4]
1) Glycine + Lipoylprotein <=> [Protein]-S8-aminomethyldihydrolipoyllysine + CO2 (R03425, EC 1.4.4.2). Catalysed by glycine cleavage system P protein (glycine dehydrogenase) subunit 1: gcvPA (SGRAN_1527); glycine cleavage system P protein (glycine dehydrogenase) subunit 2: gcvPB (SGRAN_1528).
2) [Protein]-S8-aminomethyldihydrolipoyllysine + Tetrahydrofolate <=> Dihydrolipoylprotein + 5,10-Methylenetetrahydrofolate + Ammonia (R04125, EC 2.1.2.10). Catalysed by glycine cleavage system T protein (aminomethyltransferase): gcvT (SGRAN_1525).
3) Dihydrolipoylprotein => Lipoylprotein. Dihydrolipoylprotein + NAD+ <=> Lipoylprotein + NADH + H+ (R03815, EC 1.8.1.4). Catalysed by dihydrolipoyl dehydrogenase: lpd (SGRAN_0937), lpd2 (SGRAN_2018).
4) From the substrate of step 2: Glycine + Tetrahydrofolate => Ammonia + 5,10-Methylenetetrahydrofolate. Glycine + Tetrahydrofolate + NAD+ <=> 5,10-Methylenetetrahydrofolate + Ammonia + CO2 + NADH + H+ (R01221, EC 1.4.1.27). Catalysed by glycine cleavage system P protein (glycine dehydrogenase) subunit 1: gcvPA; glycine cleavage system P protein (glycine dehydrogenase) subunit 2: gcvPB; dihydrolipoyl dehydrogenase: lpd, lpd2; glycine cleavage system T protein (aminomethyltransferase): gcvT; glycine cleavage system H protein: gcvH (SGRAN_1526).

[Further reactions]
- Glycine <=> L-Serine. 5,10-Methylenetetrahydrofolate + Glycine + H2O <=> Tetrahydrofolate + L-Serine (R00945, EC 2.1.2.1). Catalysed by glycine hydroxymethyltransferase: glyA (SGRAN_2438).
- L-Serine => Pyruvate. L-Serine <=> Pyruvate + Ammonia (R00220, EC 4.3.1.17, 4.3.1.19). Catalysed by L-serine dehydratase: sdaA (SGRAN_1122); threonine dehydratase: tdcB2 (SGRAN_1151), tdcB (SGRAN_1983).
- Ectoine => 5-Hydroxyectoine. Ectoine + 2-Oxoglutarate + Oxygen <=> 5-Hydroxyectoine + Succinate + CO2 (R08050, EC 1.14.11.55). Catalysed by ectoine hydroxylase: ectD (SGRAN_2348).
- L-Threonine <=> Glycine. L-Threonine <=> Glycine + Acetaldehyde (R00751, EC 4.1.2.48). Catalysed by threonine aldolase: ltaE (SGRAN_1286).
- Glycine => 5-Aminolevulinate. Succinyl-CoA + Glycine <=> 5-Aminolevulinate + CoA + CO2 (R00830, EC 2.3.1.37). Catalysed by 5-aminolevulinate synthase: hemA (SGRAN_1987).
- Glycine <=> L-Allothreonine. L-Allothreonine <=> Glycine + Acetaldehyde (R06171, EC 4.1.2.48). Catalysed by threonine aldolase: ltaE.
- L-Threonine => 2-Oxobutanoate. L-Threonine <=> 2-Oxobutanoate + Ammonia (R00996, EC 4.3.1.19). Catalysed by threonine dehydratase: tdcB2, tdcB.
- L-Serine => Phosphatidylserine. CDP-diacylglycerol + L-Serine <=> CMP + Phosphatidylserine (R01800, EC 2.7.8.8). Catalysed by CDP-diacylglycerol---serine O-phosphatidyltransferase: pssA (SGRAN_2766).
- L-Serine => L-Tryptophan. L-Serine + Indoleglycerol phosphate <=> L-Tryptophan + D-Glyceraldehyde 3-phosphate + H2O (R02722, EC 4.2.1.20). Catalysed by tryptophan synthase alpha chain: trpA (SGRAN_2282); tryptophan synthase beta chain: trpB (SGRAN_2280).
- 2-Phospho-D-glycerate <=> 3-Phospho-D-glycerate (R01518, EC 5.4.2.11). Catalysed by 2,3-bisphosphoglycerate-dependent phosphoglycerate mutase: gpmA (SGRAN_0287).

The pathway described above: Glycine, serine and threonine metabolism - Sphingopyxis granuli
KEGG pathway sgi00260
Class: Metabolism > Amino acid metabolism

[Modules complete in this genome]
- Serine biosynthesis, glycerate-3P => serine (M00020)
- Ectoine biosynthesis, aspartate => ectoine (M00033)
- Threonine biosynthesis, aspartate => homoserine => threonine (M00018)
- Glycine cleavage system (M00621)
